Organism: Methanolobus profundi. Proteins placed by automatic annotation (unreviewed entries).

Member: tRNA-guanine(15) transglycosylase (EC 2.4.2.48). Genes: tgtA (SAMN04488696_2274, A0A1I4THM8)
  guanosine(15) in tRNA + 7-cyano-7-carbaguanine = 7-cyano-7-carbaguanosine(15) in tRNA + guanine [RHEA:43164]
Other members. Genes: SAMN04488696_2260 (A0A1I4T9A6)

Pathway: archaeosine-tRNA biosynthesis (trna modification) in Methanolobus profundi.
